XMP biosynthesis via de novo pathway in Helicobacter heilmannii

Class: Purine metabolism. Proteins placed by automatic annotation (unreviewed entries).

Sub-pathway: XMP from IMP
Step 1 of 1: IMP dehydrogenase (EC 1.1.1.205). Genes: guaB (HHE01_05120, A0A0K2XR29)
  IMP + NAD(+) + H2O = XMP + NADH + H(+) [RHEA:11708]
